Citric Acid Cycle in Mesorhizobium australicum B5P
Subsystem of EMBL GEMs Mesorhizobium australicum B5P, a genome-scale metabolic model of Mesorhizobium australicum B5P. It holds 10 reactions and 16 genes.
The model file names no subsystems; reactions are grouped by the subsystem or pathway that their identifiers have in BiGG, VMH, KEGG or MetaCyc, so a group may be only a fragment of its pathway.

reaction | equation | compartment | EC | gene rule | PMID
Oxoglutarate dehydrogenase (dihydrolipoamide S-succinyltransferase) | CoA + S Succinyldihydrolipoamide => Succinyl-CoA + Dihydrolipoamide | cytosol | 2.3.1.61 | WP_085462705.1 | -
Succinyl-CoA synthetase (ADP-forming) | ATP + CoA + Succinate <=> ADP + Phosphate + Succinyl-CoA | cytosol | 6.2.1.5 | (WP_085462647.1 and WP_085462648.1) or (WP_085462647.1 and WP_085462709.1) or (WP_085462648.1 and WP_085462707.1) or (WP_085462707.1 and WP_085462709.1) | -
Fumarase | Fumarate + H2O <=> L-Malate | cytosol | 4.2.1.2 | WP_085464245.1 | -
Malate dehydrogenase | L-Malate + NAD+ <=> H+ + NADH + Oxaloacetate | cytosol | 1.1.1.37 | WP_085462711.1 | -
Citrate synthase | Acetyl-CoA + H2O + Oxaloacetate => Citrate + CoA + H+ | cytosol | 2.3.3.3 | WP_085462809.1 or WP_085465532.1 or WP_085465960.1 or WP_085465961.1 | -
Aconitase | Citrate <=> Isocitrate | cytosol | 4.2.1.3 | WP_085462807.1 or WP_085467459.1 | -
Aconitase (half-reaction B, Isocitrate hydro-lyase) | Cis-Aconitate + H2O <=> Isocitrate | cytosol | 4.2.1.3 | WP_085467459.1 | -
Isocitrate dehydrogenase (NADP) | Isocitrate + NADP+ <=> 2-Oxoglutarate + CO2 + NADPH | cytosol | 1.1.1.42 | WP_085465373.1 | -
2-Oxogluterate dehydrogenase | 2-Oxoglutarate + CoA + NAD+ => CO2 + NADH + Succinyl-CoA | cytosol | 2.3.1.61 | WP_085462705.1 and WP_085462706.1 and WP_085463802.1 | -
Aconitase (half-reaction A, Citrate hydro-lyase) | Citrate <=> Cis-Aconitate + H2O | cytosol | 4.2.1.3 | WP_085467459.1 | -

Genes: WP_085462807.1, WP_085467459.1, WP_085462705.1, WP_085462706.1, WP_085463802.1, WP_085462809.1, WP_085465532.1, WP_085465960.1, WP_085465961.1, WP_085464245.1, WP_085465373.1, WP_085462711.1, WP_085462647.1, WP_085462648.1, WP_085462709.1, WP_085462707.1